Organism: Weissella soli. Proteins placed by automatic annotation (unreviewed entries).

Other members. Genes: efp (DFP99_1348, A0A288Q6T6)

Pathway: polypeptide chain elongation (protein biosynthesis) in Weissella soli.
